A KEGG organism pathway
Organism: Geospiza fortis (medium ground-finch) (Eukaryotes > Animals > Birds > Passeriformes)
Derived from the reference map by orthology, which does not show that the pathway is active here.

Reaction sequence 1
(1) 1-Phosphatidyl-D-myo-inositol => (GlcNAc)1 (Ino-P)1. UDP-N-acetyl-D-glucosamine + 1-Phosphatidyl-D-myo-inositol <=> UDP + G00143 (R05916, EC 2.4.1.198). Catalysed by phosphatidylinositol N-acetylglucosaminyltransferase subunit A: PIGA (102040117); phosphatidylinositol N-acetylglucosaminyltransferase subunit H: PIGH (102033417); phosphatidylinositol N-acetylglucosaminyltransferase subunit C: PIGC (102031403); phosphatidylinositol N-acetylglucosaminyltransferase subunit Q: PIGQ (102045418); phosphatidylinositol N-acetylglucosaminyltransferase subunit P: PIGP (102040468); dolichol phosphate-mannose biosynthesis regulatory protein: DPM2 (102036639); phosphatidylinositol N-acetylglucosaminyltransferase subunit Y: PIGY (102042776).
(2) (GlcNAc)1 (Ino-P)1 => (GlcN)1 (Ino-P)1. G00143 + H2O <=> G00144 + Acetate (R05917, EC 3.5.1.89). Catalysed by N-acetylglucosaminylphosphatidylinositol deacetylase: PIGL (102038000).
(3) (GlcN)1 (Ino-P)1 => (GlcN)1 (Ino(acyl)-P)1. G00144 + Palmitoyl-CoA <=> G00145 + CoA (R05918, EC 2.3.-.-). Catalysed by glucosaminylphosphatidylinositol acyltransferase: PIGW (102035748).
(4) (GlcN)1 (Ino(acyl)-P)1 => (GlcN)1 (Ino(acyl)-P)1 (Man)1. Dolichyl phosphate D-mannose + G00145 <=> Dolichyl phosphate + G00146 (R05919, EC 2.4.1.-). Catalysed by GPI mannosyltransferase 1 subunit M: PIGM (102037692); GPI mannosyltransferase 1 subunit X: PIGX (102035014).
(5) (GlcN)1 (Ino(acyl)-P)1 (Man)1 <=> (GlcN)1 (Ino(acyl)-P)1 (Man)2. G00146 + Dolichyl phosphate D-mannose <=> G13128 + Dolichyl phosphate (R12350, EC 2.4.1.-). Catalysed by GPI mannosyltransferase 2: PIGV (102033683).
(6) (GlcN)1 (Ino(acyl)-P)1 (Man)2 <=> (GlcN)1 (Ino(acyl)-P)1 (Man)2 (EtN)1 (P)1. G13128 + Phosphatidylethanolamine <=> G00148 + 1,2-Diacyl-sn-glycerol (R12351, EC 2.7.-.-). Catalysed by GPI ethanolamine phosphate transferase 1: PIGN (102045023).
(7) (GlcN)1 (Ino(acyl)-P)1 (Man)2 (EtN)1 (P)1 => (GlcN)1 (Ino(acyl)-P)1 (Man)3 (EtN)1 (P)1. Dolichyl phosphate D-mannose + G00148 <=> Dolichyl phosphate + G00149 (R05922, EC 2.4.1.-). Catalysed by GPI mannosyltransferase 3: PIGB (102042118).
(8) (GlcN)1 (Ino(acyl)-P)1 (Man)3 (EtN)1 (P)1 => (GlcN)1 (Ino(acyl)-P)1 (Man)3 (EtN)2 (P)2. Phosphatidylethanolamine + G00149 <=> 1,2-Diacyl-sn-glycerol + G13044 (R08107, EC 2.7.-.-). Catalysed by GPI ethanolamine phosphate transferase 2/3 subunit F: PIGF (102031532); GPI ethanolamine phosphate transferase 3 subunit O: PIGO (102034641).
(9) (GlcN)1 (Ino(acyl)-P)1 (Man)3 (EtN)2 (P)2 => (GlcN)1 (Ino(acyl)-P)1 (Man)3 (EtN)3 (P)3. Phosphatidylethanolamine + G13044 <=> 1,2-Diacyl-sn-glycerol + G13152 (R12702, EC 2.7.-.-). Catalysed by GPI ethanolamine phosphate transferase 2/3 subunit F: PIGF; ethanolamine phosphate transferase 2 subunit G: PIGG (102035081).

Reaction sequence 2
(1) C22970 => C22971. C22970 + H2O <=> C22971 + Hexadecanoic acid (R13398, EC 3.-.-.-). Catalysed by GPI inositol-deacylase: PGAP1 (102035374).
(2) C22971 => C22963. C22971 + H2O <=> C22963 + Ethanolamine phosphate (R13399, EC 3.1.-.-). Catalysed by ethanolamine phosphate phosphodiesterase: MPPE1 (102045304).
(3) C22963 => C22964. C22963 + H2O <=> C22964 + Unsaturated fatty acid (R13394, EC 3.1.1.-). Catalysed by post-GPI attachment to proteins factor 3: PGAP3 (102032143).
(4) C22964 => C22965. C22964 + Stearoyl-CoA <=> C22965 + CoA (R13396, EC 2.3.1.-). Catalysed by post-GPI attachment to proteins factor 2: PGAP2 (102041871).

Further reactions
(GlcN)1 (Ino-P)1 => 6-(alpha-D-glucosaminyl)-1D-myo-inositol. G00144 + H2O <=> 6-(alpha-D-glucosaminyl)-1D-myo-inositol + Phosphatidate (R06623, EC 3.1.4.50). Catalysed by glycosylphosphatidylinositol phospholipase D: GPLD1 (102032214).
Dolichyl phosphate D-mannose + (GlcN)1 (Ino(acyl)-P)1 (Man)3 (EtN)1 (P)1 => (GlcN)1 (Ino(acyl)-P)1 (Man)4 (EtN)1 (P)1. Dolichyl phosphate D-mannose + G00149 <=> Dolichyl phosphate + G00140 (R07129, EC 2.4.1.-). Catalysed by GPI mannosyltransferase 4: PIGZ (102036443).
(GlcN)1 (Ino(acyl)-P)1 (Man)4 (EtN)1 (P)1 + Phosphatidylethanolamine => (GlcN)1 (Ino(acyl)-P)1 (Man)4 (EtN)2 (P)2. Phosphatidylethanolamine + G00140 <=> 1,2-Diacyl-sn-glycerol + G00141 (R05923, EC 2.7.-.-). Catalysed by GPI ethanolamine phosphate transferase 2/3 subunit F: PIGF; GPI ethanolamine phosphate transferase 3 subunit O: PIGO.
(GlcN)1 (Ino(acyl)-P)1 (Man)4 (EtN)2 (P)2 + Phosphatidylethanolamine => (GlcN)1 (Ino(acyl)-P)1 (Man)4 (EtN)3 (P)3. Phosphatidylethanolamine + G00141 <=> 1,2-Diacyl-sn-glycerol + G00151 (R05924, EC 2.7.-.-). Catalysed by GPI ethanolamine phosphate transferase 2/3 subunit F: PIGF; ethanolamine phosphate transferase 2 subunit G: PIGG.
C22972 => Hexadecanoic acid + C22966. C22972 + H2O <=> C22966 + Hexadecanoic acid (R12687, EC 3.-.-.-). Catalysed by GPI inositol-deacylase: PGAP1.
C22966 => C22967. C22966 + H2O <=> C22967 + Unsaturated fatty acid (R13395, EC 3.1.1.-). Catalysed by post-GPI attachment to proteins factor 3: PGAP3.

Other genes on the map
PIGK (102042300): phosphatidylinositol glycan anchor biosynthesis class K [K05290]
PIGS (102037498): phosphatidylinositol glycan anchor biosynthesis class S [K05291]
PIGT (102032055): phosphatidylinositol glycan anchor biosynthesis class T [K05292]
PIGU (102034537): phosphatidylinositol glycan anchor biosynthesis class U [K05293]

The pathway described above: Glycosylphosphatidylinositol (GPI)-anchor biosynthesis - Geospiza fortis (medium ground-finch)
KEGG pathway gfr00563
Class: Metabolism > Glycan biosynthesis and metabolism

Cell surface proteins can be attached to the cell membrane via the glycolipid structure called glycosylphosphatidylinositol (GPI) anchor. Hundreds of GPI-anchored proteins have been identified in many eukaryotes ranging from protozoa and fungi to mammals. All protein-linked GPI anchors share a common core structure, characterized by the substructure Man (a1-4) GlcN (a1-6) myo-inositol-1P-lipid. Biosynthesis of GPI anchors proceeds in three stages: (i) preassembly of a GPI precursor in the ER membrane, (ii) attachment of the GPI to the C-terminus of a newly synthesized protein in the lumen of the ER, and (iii) lipid remodeling and/or carbohydrate side-chain modifications in the ER and the Golgi. Defects of GPI anchor biosynthesis gene result in a genetic disorder, paroxysmal nocturnal hemoglobinuria.

Modules complete in this genome
GPI-anchor biosynthesis, core oligosaccharide (M00065)
GPI-anchor remodeling (M00983)
